3 > 11 > 2 > 1
Solanum tuberosum, MapMan bin assignment (Mercator4 v7, UniTato)

Identifier: 3.11.2.1
Parent bin: 3 > 11 > 2

Genes assigned to this bin (2):
- Soltu.DM.08G000530
- Soltu.DM.08G025160
